A KEGG organism pathway
Organism: Lacticaseibacillus casei 12A (Prokaryotes > Bacteria > Bacilli > Lacticaseibacillus)
Genes are placed on KEGG's reference pathway by orthology. The organism may not use every step.

## Reaction sequence 1
1) Ascorbate => L-Ascorbate 6-phosphate. Protein N(pi)-phospho-L-histidine + Ascorbate <=> Protein histidine + L-Ascorbate 6-phosphate (R07671, EC 2.7.1.194). Catalysed by ascorbate PTS system EIIA or EIIAB component: LCA12A_0400, LCA12A_0429, LCA12A_0405; ascorbate PTS system EIIB component: LCA12A_2582, LCA12A_0401, LCA12A_0427; ascorbate PTS system EIIC component: LCA12A_2583, LCA12A_1111, LCA12A_0402, LCA12A_0428.
2) L-Ascorbate 6-phosphate => 3-Dehydro-L-gulonate 6-phosphate. L-Ascorbate 6-phosphate + H2O <=> 3-Dehydro-L-gulonate 6-phosphate (R07677, EC 3.1.1.-). Catalysed by L-ascorbate 6-phosphate lactonase: LCA12A_0430.
3) 3-Dehydro-L-gulonate 6-phosphate => L-Xylulose 5-phosphate. 3-Dehydro-L-gulonate 6-phosphate + H+ <=> L-Xylulose 5-phosphate + CO2 (R07125, EC 4.1.1.85). Catalysed by 3-dehydro-L-gulonate-6-phosphate decarboxylase: LCA12A_0426.
4) L-Xylulose 5-phosphate => L-Ribulose 5-phosphate. L-Ribulose 5-phosphate <=> L-Xylulose 5-phosphate (R03244, EC 5.1.3.22). Catalysed by L-ribulose-5-phosphate 3-epimerase: LCA12A_0424.
5) L-Ribulose 5-phosphate <=> D-Xylulose 5-phosphate (R05850, EC 5.1.3.4). Catalysed by L-ribulose-5-phosphate 4-epimerase: LCA12A_0422.

Name of this pathway: Ascorbate and aldarate metabolism - Lacticaseibacillus casei 12A
KEGG pathway lcx00053
Class: Metabolism > Carbohydrate metabolism

## Modules complete in this genome
Ascorbate degradation, ascorbate => D-xylulose-5P (M00550)
